# Zg16b
Organism: Rattus norvegicus (translated from human by orthology)
Evidence: text mining, prediction, high-throughput screens or automatic expansion of pathway diagrams; not curated as such by hand
Identifier: A0A0G2K7Y9

Text-mined or predicted regulation:
- Transcription factors without a cited paper, each regulates transcription of Zg16b: A0A8I5ZMQ8 [ENCODE-distal, PAZAR, DoRothEA confidence D]; Batf, Pax5, Rad21, Spi1 [ENCODE-distal]; Egr1, Gata3, Tfap2c [PAZAR, DoRothEA confidence D]; Foxa1 [ARACNe-GTEx, PAZAR, DoRothEA confidence D]